Chorismate biosynthesis in Streptomyces pratensis ATCC 33331

Class: Metabolic intermediate biosynthesis. Proteins placed by automatic annotation (unreviewed entries).

Sub-pathway: chorismate from D-erythrose 4-phosphate and phosphoenolpyruvate
Step 1 of 7: 3-deoxy-7-phosphoheptulonate synthase (EC 2.5.1.54). Genes: Sfla_4701 (A0A8D4BD40)
  D-erythrose 4-phosphate + phosphoenolpyruvate + H2O = 7-phospho-2-dehydro-3-deoxy-D-arabino-heptonate + phosphate [RHEA:14717]
Step 2 of 7: 3-dehydroquinate synthase (EC 4.2.3.4); shikimate kinase (EC 2.7.1.71). Genes: aroK (Sfla_5369, A0A8D3WKC9)
  7-phospho-2-dehydro-3-deoxy-D-arabino-heptonate = 3-dehydroquinate + phosphate [RHEA:21968]
  shikimate + ATP = 3-phosphoshikimate + ADP + H(+) [RHEA:13121]
Step 3 of 7: 3-dehydroquinate dehydratase (EC 4.2.1.10). Genes: aroQ (Sfla_5370, A0A8D4BDE2)
  3-dehydroquinate = 3-dehydroshikimate + H2O [RHEA:21096]
Step 6 of 7: 3-phosphoshikimate 1-carboxyvinyltransferase (EC 2.5.1.19). Genes: aroA (Sfla_1654, A0A8D3WE00), aroA (Sfla_2076, A0A8D4BGK0)
  3-phosphoshikimate + phosphoenolpyruvate = 5-O-(1-carboxyvinyl)-3-phosphoshikimate + phosphate [RHEA:21256]
Step 7 of 7: chorismate synthase (EC 4.2.3.5). Genes: aroC (Sfla_5368, A0A8D4BIS9)
  5-O-(1-carboxyvinyl)-3-phosphoshikimate = chorismate + phosphate [RHEA:21020]
